Tyrosine Biosynthesis (PW327355)

Organism: Megasphaera elsdenii DSM 20460
Category: Metabolic
Propagated by homology from PW000806

Compounds and other labels in the diagram
2-iminoacetate; 4-Hydroxyphenylpyruvic acid; 5'-Deoxyadenosine; Carbon dioxide; Chorismate; Hydrogen Ion; L-Glutamic acid; L-Methionine; L-Tyrosine; NAD; NADH; NADP; NADPH; O-Phosphotyrosine; Oxoglutaric acid; p-Cresol; Phosphate; Prephenate; Protein; S-Adenosylmethionine; Thiazole; Water

Description
Tyrosine is one of the amino acid used in protein synthesis. The tyrosine biosynthesis pathways is connected with the chorismate biosynthesis pathway. Chorismate biosynthesis produce the chorismate, which can further be converted to prephenate by T-protein. Combined with cofactor, NAD, prephenate has been further converted to 4-Hydroxyphenylpyruvic acid by T-protein with generated NADH and carbon dioxide. Tyrosine aminotransferase catalyzes 4-Hydroxyphenylpyruvic acid to tyrosine, and also converts glutamic acid to oxoglutaric acid. Tyrosine will be further catalyzed into various molecules such as 2-iminoacetate, p-Cresol, 5'Deoxyadenosine and L-Methionine; or it will be exported from cell via the lysine exporter.